One subsystem of Path2Models BMID000000142190, a genome-scale metabolic model of Mycosphaerella graminicola (strain CBS 115943 / IPO323): 24 reactions and 32 genes.
The model assigns no subsystems; reactions are grouped by the KEGG pathway of their KEGG reaction, so a group may be only a fragment of its pathway. Arrows are two-way because the pipeline did not curate directions.

1. Dolichyl-diphosphate phosphohydrolase, EC 3.6.1.43
   H2O + Dolichyl diphosphate <-> 2 H(+) + Dolichyl phosphate + phosphate  (intracellular)
   Genes: MYCGRDRAFT_68989
   KEGG R01004

2. GDPmannose:dolichyl-phosphate O-beta-D-mannosyltransferase, EC 2.4.1.83
   H(+) + GDP-alpha-D-mannose + Dolichyl phosphate <-> Dolichyl phosphate D-mannose + GDP(2-)  (intracellular)
   Genes: MYCGRDRAFT_37747 or MYCGRDRAFT_66624 or Mg68111
   KEGG R01009

3. MNXR36298_i, EC 2.4.1.260
   Dolichyl phosphate + MNXM9273 <-> Dolichyl phosphate D-mannose + MNXM9265  (intracellular)
   Genes: MYCGRDRAFT_109480
   KEGG R06260

4. R06259_c, EC 2.4.1.259
   Dolichyl phosphate + MNXM9265 <-> Dolichyl phosphate D-mannose + MNXM9262  (intracellular)
   Genes: MYCGRDRAFT_43945
   KEGG R06259

5. R06258_c, EC 2.4.1.258
   Dolichyl phosphate + MNXM9262 <-> Dolichyl phosphate D-mannose + (alpha-D-Mannosyl)4-beta-D-mannosyl-diacetylchitobiosyldiphosphodolichol  (intracellular)
   Genes: MYCGRDRAFT_48084
   KEGG R06258

6. R06261_c, EC 2.4.1.261
   Dolichyl phosphate D-mannose + MNXM9273 <-> (alpha-D-Mannosyl)8-beta-D-mannosyl-diacetylchitobiosyldiphosphodolichol + Dolichyl phosphate  (intracellular)
   Genes: MYCGRDRAFT_43945
   KEGG R06261

7. R06262_c, EC 2.4.1.267
   Dolichyl phosphate + MNXM9336 <-> (alpha-D-Mannosyl)8-beta-D-mannosyl-diacetylchitobiosyldiphosphodolichol + Dolichyl beta-D-glucosyl phosphate  (intracellular)
   Genes: MYCGRDRAFT_53203
   KEGG R06262

8. UDPglucose:dolichyl-phosphate beta-D-glucosyltransferase, EC 2.4.1.117
   UDP + Dolichyl beta-D-glucosyl phosphate <-> UDP-D-glucose(2-) + Dolichyl phosphate  (intracellular)
   Genes: MYCGRDRAFT_56633
   KEGG R01005

9. UDP-N-acetyl-D-glucosamine:dolichyl-phosphate N-acetyl-D-glucosamine phosphotransferase, EC 2.7.8.15
   UDP-N-acetyl-alpha-D-glucosamine(2-) + Dolichyl phosphate <-> UMP(2-) + N-Acetyl-D-glucosaminyldiphosphodolichol  (intracellular)
   Genes: Mg77997
   KEGG R01007, R05969

10. UDP-N-acetyl-D-glucosamine:N-acetyl-D-glucosaminyl diphosphodolichol N-acetyl-D-glucosaminyltransferase, EC 2.4.1.141
   H(+) + UDP + N,N'-Diacetylchitobiosyldiphosphodolichol <-> UDP-N-acetyl-alpha-D-glucosamine(2-) + N-Acetyl-D-glucosaminyldiphosphodolichol  (intracellular)
   Genes: MYCGRDRAFT_50695 or MYCGRDRAFT_65316
   KEGG R04494, R05970

11. MNXR59987_i, EC 2.4.1.144
   MNXM4136 + UDP-N-acetyl-alpha-D-glucosamine(2-) <-> MNXM13387 + UDP  (intracellular)
   Genes: MYCGRDRAFT_15744
   KEGG R05986

12. R06264_c, EC 2.4.1.-, 2.4.1.256
   Dolichyl phosphate + MNXM9308 <-> Dolichyl beta-D-glucosyl phosphate + MNXM9258  (intracellular)
   Genes: MYCGRDRAFT_50788
   KEGG R06264

13. R06263_c, EC 2.4.1.265
   Dolichyl phosphate + MNXM9258 <-> Dolichyl beta-D-glucosyl phosphate + MNXM9336  (intracellular)
   Genes: MYCGRDRAFT_99433
   KEGG R06263

14. Dolichyl-beta-D-glucosyl-phosphate dolichylphosphohydrolase, EC 3.1.4.48
   H2O + Dolichyl beta-D-glucosyl phosphate <-> H(+) + D-glucopyranose + Dolichyl phosphate  (intracellular)
   Genes: MYCGRDRAFT_56633
   KEGG R01006

15. MNXR16404_i, EC 3.2.1.84
   H2O + MNXM9298 <-> D-glucopyranose + MNXM9295  (intracellular)
   Genes: MgAGL4
   KEGG R05980

16. MNXR16405_i, EC 3.2.1.84
   H2O + MNXM9295 <-> D-glucopyranose + MNXM6479  (intracellular)
   Genes: MgAGL4
   KEGG R05981

17. R05982_c, EC 3.2.1.113
   4 H2O + MNXM6479 <-> 4 D-mannopyranose + MNXM9328  (intracellular)
   Genes: AMN8 or MgAMN9 or MgAMN5 or MgAMN3 or MgAMN10 or MgAMN4
   KEGG R05982

18. MNXR16403_i, EC 3.2.1.106
   H2O + MNXM9288 <-> D-glucopyranose + MNXM9298  (intracellular)
   Genes: MYCGRDRAFT_48810
   KEGG R05979

19. glycosyl transferase family 1 protein, EC 2.4.1.131
   GDP-alpha-D-mannose + MNXM9326 <-> GDP(2-) + (alpha-D-Mannosyl)4-beta-D-mannosyl-diacetylchitobiosyldiphosphodolichol  (intracellular)
   Genes: ALG
   KEGG R06128

20. GDPmannose:glycolipid 1,3-alpha-D-mannosyltransferase, EC 2.4.1.132
   GDP(2-) + alpha-D-Mannosyl-beta-D-mannosyl-diacetylchitobiosyldiphosphodolichol <-> beta-D-Mannosyldiacetylchitobiosyldiphosphodolichol + GDP-alpha-D-mannose  (intracellular)
   Genes: Mg61467
   KEGG R05002, R05973

21. GDPmannose:chitobiosyldiphosphodolichol beta-D-mannosyltransferase, EC 2.4.1.142
   GDP(2-) + beta-D-Mannosyldiacetylchitobiosyldiphosphodolichol <-> N,N'-Diacetylchitobiosyldiphosphodolichol + GDP-alpha-D-mannose  (intracellular)
   Genes: Mg84326
   KEGG R04502, R05972

22. GDP-mannose:glycolipid 1,2-alpha-D-mannosyltransferase, EC 2.4.1.131
   GDP-alpha-D-mannose + MNXM9296 <-> GDP(2-) + MNXM9326  (intracellular)
   Genes: ALG
   KEGG R06127

23. GDP-D-mannose:D-Man-alpha-(1->3)-D-Man-beta-(1->4)-D-GlcNAc-beta-(1->4)-D-GlcNAc-diphosphodolichol alpha-6-mannosyltransferase, EC 2.4.1.257
   GDP(2-) + MNXM9296 <-> alpha-D-Mannosyl-beta-D-mannosyl-diacetylchitobiosyldiphosphodolichol + GDP-alpha-D-mannose  (intracellular)
   Genes: Mg61467
   KEGG R06238

24. R05976_c, EC 2.4.99.18
   Dolichyl diphosphate + MNXM9288 <-> Protein asparagine + MNXM9308  (intracellular)
   Genes: MYCGRDRAFT_98525 or MYCGRDRAFT_53096 or MYCGRDRAFT_69582 or MYCGRDRAFT_73380 or mg74783 or MYCGRDRAFT_86073
   KEGG R05976

Subsystem: N-Glycan biosynthesis